Organism: Arthrobacter ulcerisalmonis. Proteins placed by automatic annotation (unreviewed entries).

Sub-pathway: L-isoleucine from 2-oxobutanoate
Step 1 of 4: acetolactate synthase (EC 2.2.1.6). Genes: ilvH (PSET11_02236, A0A3P5XLA1), ilvB1 (PSET11_02235, A0A3P5XLL0)
  2 pyruvate + H(+) = (2S)-2-acetolactate + CO2 [RHEA:25249]
Step 2 of 4: ketol-acid reductoisomerase (NADP(+)) (EC 1.1.1.86); ketol-acid reductoisomerase [NAD(P)(+)] (EC 1.1.1.383). Genes: ilvC (PSET11_02237, A0A3P5XF94)
  (2R)-2,3-dihydroxy-3-methylbutanoate + NADP(+) = (2S)-2-acetolactate + NADPH + H(+) [RHEA:22068]
  (2R,3R)-2,3-dihydroxy-3-methylpentanoate + NADP(+) = (S)-2-ethyl-2-hydroxy-3-oxobutanoate + NADPH + H(+) [RHEA:13493]
Step 3 of 4: dihydroxy-acid dehydratase (EC 4.2.1.9). Genes: ilvD (PSET11_02234, A0A3P5X4X4)
  (2R)-2,3-dihydroxy-3-methylbutanoate = 3-methyl-2-oxobutanoate + H2O [RHEA:24809]
  (2R,3R)-2,3-dihydroxy-3-methylpentanoate = (S)-3-methyl-2-oxopentanoate + H2O [RHEA:27694]
Step 4 of 4: branched-chain-amino-acid transaminase (EC 2.6.1.42). Genes: ilvE (PSET11_02254, A0A3P5X512)
  L-leucine + 2-oxoglutarate = 4-methyl-2-oxopentanoate + L-glutamate [RHEA:18321]
  L-isoleucine + 2-oxoglutarate = (S)-3-methyl-2-oxopentanoate + L-glutamate [RHEA:24801]
  L-valine + 2-oxoglutarate = 3-methyl-2-oxobutanoate + L-glutamate [RHEA:24813]

Pathway: L-isoleucine biosynthesis (amino-acid biosynthesis) in Arthrobacter ulcerisalmonis.
